One subsystem of EMBL GEMs Pontibacter akesuensis AKS 1T, a genome-scale metabolic model of Pontibacter akesuensis AKS 1T: 20 reactions and 25 genes.
The model file names no subsystems; reactions are grouped by the subsystem or pathway that their identifiers have in BiGG, VMH, KEGG or MetaCyc, so a group may be only a fragment of its pathway.

reaction | equation | compartment | EC | gene rule | PMID
Alcohol dehydrogenase (ethanol, NADP) | Ethanol + NADP+ <-> Acetaldehyde + H+ + NADPH | cytosol | 1.1.1.1, 1.1.1.184, 1.1.1.2 | WP_068839104.1 or WP_068839459.1 | -
Enolase | D-Glycerate 2-phosphate <-> H2O + Phosphoenolpyruvate | cytosol | 4.2.1.11 | WP_068838160.1 | -
Pyruvate kinase | ADP + H+ + Phosphoenolpyruvate -> ATP + Pyruvate | cytosol | 2.7.1.40 | WP_068838496.1 or WP_068838503.1 or WP_068839227.1 | -
Glycine-cleavage complex | NAD+ + Dihydrolipolprotein -> H+ + NADH + Lipoylprotein | cytosol | 1.8.1.4 | WP_068837977.1 | -
Hexokinase (D-glucose:ATP) | ATP + D-Glucose -> ADP + D-Glucose 6-phosphate + H+ | cytosol | 2.7.1.2 | WP_068839216.1 | -
Glucose-6-phosphate isomerase | D-Glucose 6-phosphate <-> D-Fructose 6-phosphate | cytosol | 5.3.1.9 | WP_068839411.1 | -
Phosphofructokinase | ATP + D-Fructose 6-phosphate -> ADP + D-Fructose 1,6-bisphosphate + H+ | cytosol | 2.7.1.11 | WP_068838773.1 | -
Fructose-bisphosphate aldolase | D-Fructose 1,6-bisphosphate <-> Dihydroxyacetone phosphate + Glyceraldehyde 3-phosphate | cytosol | 4.1.2.13 | WP_068837260.1 or WP_068839413.1 | -
Triose-phosphate isomerase | Dihydroxyacetone phosphate <-> Glyceraldehyde 3-phosphate | cytosol | 5.3.1.1 | WP_068836602.1 or WP_068837338.1 | -
Glyceraldehyde-3-phosphate dehydrogenase | Glyceraldehyde 3-phosphate + NAD+ + Phosphate <-> 3-Phospho-D-glyceroyl phosphate + H+ + NADH | cytosol | 1.2.1.59 | WP_068836405.1 | -
Glyceraldehyde-3-phosphate dehydrogenase (NAD(P)+) (phosphorylating) | 3-Phospho-D-glyceroyl phosphate + H+ + NADPH -> Glyceraldehyde 3-phosphate + NADP+ + Phosphate | cytosol | 1.2.1.59 | WP_068836405.1 | -
Phosphoglycerate kinase | 3-Phospho-D-glycerate + ATP <-> 3-Phospho-D-glyceroyl phosphate + ADP | cytosol | 2.7.2.3 | WP_068836602.1 | -
Fructose-bisphosphatase | D-Fructose 1,6-bisphosphate + H2O -> D-Fructose 6-phosphate + Phosphate | cytosol | 3.1.3.11 | WP_068838440.1 | -
PEPCK re | GTP + Oxaloacetate -> CO2 + GDP + Phosphoenolpyruvate | cytosol | 4.1.1.32 | WP_068839705.1 | -
Phosphoglycerate mutase | D-Glycerate 2-phosphate <-> 3-Phospho-D-glycerate | cytosol | 5.4.2.12 | WP_068836512.1 or WP_068837682.1 or WP_068839332.1 | -
1,4-alpha-glucan branching enzyme (glycogen -> bglycogen) | Glycogen -> Branching glycogen | cytosol | 2.4.1.18 | WP_068838901.1 | -
Glycogen debranching enzyme (bglycogen -> glycogen) | Branching glycogen -> Glycogen | cytosol | 2.4.1.18 | WP_068838926.1 | -
Glycogen phosphorylase | Glycogen + Phosphate -> D-Glucose 1-phosphate | cytosol | - | WP_068838901.1 or WP_068839056.1 | -
Glucose-1-phosphate adenylyltransferase | ATP + D-Glucose 1-phosphate + H+ -> ADPglucose + Diphosphate | cytosol | 2.7.7.27 | - | -
Glycogen synthase (ADPGlc) | ADPglucose -> ADP + Glycogen + H+ | cytosol | 2.4.1.21 | WP_068837038.1 or WP_068837812.1 | -

Genes: WP_068839104.1, WP_068839459.1, WP_068838160.1, WP_068837260.1, WP_068839413.1, WP_068838440.1, WP_068836405.1, WP_068837977.1, WP_068838901.1, WP_068839056.1, WP_068837038.1, WP_068837812.1, WP_068838926.1, WP_068839216.1, WP_068839705.1, WP_068838773.1, WP_068839411.1, WP_068836602.1, WP_068836512.1, WP_068837682.1, WP_068839332.1, WP_068838496.1, WP_068838503.1, WP_068839227.1, WP_068837338.1

Subsystem: Glycolysis / Gluconeogenesis